One subsystem of EMBL GEMs Rhodobacter vinaykumarii DSM 18714, a genome-scale metabolic model of Rhodobacter vinaykumarii DSM 18714: 3 reactions and 2 genes.
The model file names no subsystems; reactions are grouped by the subsystem or pathway that their identifiers have in BiGG, VMH, KEGG or MetaCyc, so a group may be only a fragment of its pathway.

- Cytidine + ITP -> CMP + H+ + IDP in the cytosol. ITP:cytidine 5'-phosphotransferase (EC 2.7.1.48), encoded by WP_076366053.1.
- DUMP + H+ + 5,10-Methylenetetrahydrofolate + NADPH -> DTMP + NADP+ + 5,6,7,8-Tetrahydrofolate in the cytosol. Thymidylate synthase (FAD dependent) (EC 2.1.1.148), encoded by WP_076365001.1.
- ITP + Uridine -> H+ + IDP + UMP in the cytosol. Uridine kinase (ITP:Uridine) (EC 2.7.1.48), encoded by WP_076366053.1.

Subsystem: Pyrimidine metabolism